2-carboxy-1,4-naphthoquinol biosynthesis

Organism: Zea mays B73
Source: MaizeGDB_E2P2_B73 E2P2 pathway table (computationally predicted pathway/genome database)

Steps:
1. chorismate => isochorismate (EC 5.4.4.2; ISOCHORSYN-RXN)
   enzyme: isochorismate synthase, encoded by Zm00001eb310840
2. H+ + isochorismate + 2-oxoglutarate => (1R,2S,5S,6S)-2-succinyl-5-enolpyruvyl-6-hydroxycyclohex-3-ene-1-carboxylate + CO2 (EC 2.2.1.9; 2.5.1.64-RXN)
   enzyme: 2-succinyl-5-enolpyruvyl-6-hydroxy-3-cyclohexene-1-carboxylic-acid synthase, encoded by Zm00001eb245360, Zm00001eb245370
3. (1R,2S,5S,6S)-2-succinyl-5-enolpyruvyl-6-hydroxycyclohex-3-ene-1-carboxylate => (1R,6R)-6-hydroxy-2-succinylcyclohexa-2,4-diene-1-carboxylate + pyruvate (EC 4.2.99.20; RXN-9310)
   enzyme: 2-succinyl-6-hydroxy-2,4-cyclohexadiene-1-carboxylate synthase, encoded by Zm00001eb145490, Zm00001eb245360, Zm00001eb245370
4. (1R,6R)-6-hydroxy-2-succinylcyclohexa-2,4-diene-1-carboxylate => 2-succinylbenzoate + H2O (EC 4.2.1.113; O-SUCCINYLBENZOATE-COA-SYN-RXN)
   enzyme: o-succinylbenzoate synthase, encoded by Zm00001eb245360, Zm00001eb245370
5. 2-succinylbenzoate + coenzyme A + ATP => 4-(2'-carboxyphenyl)-4-oxobutyryl-CoA + AMP + diphosphate (EC 6.2.1.26; O-SUCCINYLBENZOATE-COA-LIG-RXN)
   enzyme: o-succinylbenzoate--CoA ligase, encoded by Zm00001eb261830
6. H+ + 4-(2'-carboxyphenyl)-4-oxobutyryl-CoA => 1,4-dihydroxy-2-naphthoyl-CoA + H2O (EC 4.1.3.36; NAPHTHOATE-SYN-RXN)
   enzyme: 1,4-dihydroxy-2-naphthoyl-CoA synthase, encoded by Zm00001eb157640, Zm00001eb321480
7. 1,4-dihydroxy-2-naphthoyl-CoA + H2O => H+ + 1,4-dihydroxy-2-naphthoate + coenzyme A (EC 3.1.2.28; RXN-9311)
   enzyme: 1,4-dihydroxy-2-naphthoyl-CoA hydrolase, encoded by Zm00001eb033120, Zm00001eb217120, Zm00001eb245360, Zm00001eb245370, Zm00001eb306670, Zm00001eb417500, Zm00001eb417510

Genes (12): Zm00001eb310840, Zm00001eb245360, Zm00001eb245370, Zm00001eb145490, Zm00001eb261830, Zm00001eb157640, Zm00001eb321480, Zm00001eb033120, Zm00001eb217120, Zm00001eb306670, Zm00001eb417500, Zm00001eb417510

Identifier: PWY-5837
Pathway class: 1,4-Dihydroxy-2-Naphthoate Biosynthesis
Linked pathways: 1,4-dihydroxy-2-naphthoate -> demethylmenaquinol-8 biosynthesis I
Evidence in the reference record: experimental

Summary (from the reference record of this pathway):
2-carboxy-1,4-naphthoquinol is a branch point metabolite leading to the biosynthesis of menaquinone (vitamin K2, in bacteria), phylloquinone (vitamin K1 in plants), and many plant pigments, including some two-ring naphthoquinones (such as lawsone and juglone) and the three-ring anthraquinones (such as alizarin and munjistin). These pigments are mostly found in Rubiaceae, where at least some of them are phytoalexins involved in plant defense. Many of these pigments were used as dyes since the early human history. The benzenoid ring (or A ring) of 1,4-dihydroxy-2-naphthoate is derived from chorismate, derived via the shikimate pathway. The quinone ring (or B ring) is formed by addition of 2-oxoglutarate.
